Organism: Isoptericola jiangsuensis. Proteins placed by automatic annotation (unreviewed entries).

Other members. Genes: ATJ88_2017 (A0A2A9EYG3), ATJ88_2015 (A0A2A9EYM5)

Pathway: isopentenyl diphosphate biosynthesis via mevalonate pathway (isoprenoid biosynthesis) in Isoptericola jiangsuensis.
